One subsystem of EMBL GEMs Bermanella marisrubri RED65, a genome-scale metabolic model of Bermanella marisrubri RED65: 4 reactions and 2 genes.
The model file names no subsystems; reactions are grouped by the subsystem or pathway that their identifiers have in BiGG, VMH, KEGG or MetaCyc, so a group may be only a fragment of its pathway.

1. Adenosine 5'-phosphosulfate reductase;, EC 1.8.4.10
   Adenosine 5'-phosphosulfate + Reduced thioredoxin -> AMP + 2 H+ + Sulfite + Oxidized thioredoxin  (cytosol)
   Genes: WP_007016801.1

2. Thiosulfate Reductase, EC 2.8.1.3
   2 Reduced glutathione + Thiosulfate <-> Oxidized glutathione + Hydrogen sulfide + Sulfite  (cytosol)

3. FMNH2 dependent monooxygenase
   Reduced FMN + O2 + Taurine -> Aminoacetaldehyde + FMN + H+ + H2O + Sulfite  (cytosol)

4. Aminoacetaldehyde oxidation
   Aminoacetaldehyde + H2O + NAD+ -> Glycine + 2 H+ + NADH  (cytosol)
   Genes: WP_007017374.1

Subsystem: Sulfur metabolism